Enterobactin biosynthesis in Dickeya dadantii 3937

Class: Siderophore biosynthesis. Proteins placed by automatic annotation (unreviewed entries).

Member. Genes: Dda3937_02667 (E0SJX4)
  apo-[peptidyl-carrier protein] + CoA = holo-[peptidyl-carrier protein] + adenosine 3',5'-bisphosphate + H(+) [RHEA:46228]
  apo-[aryl-carrier protein] + CoA = holo-[aryl-carrier protein] + adenosine 3',5'-bisphosphate + H(+) [RHEA:48404]
